Nitrogen metabolism in Thermotalea metallivorans B2 1
Subsystem of EMBL GEMs Thermotalea metallivorans B2 1, a genome-scale metabolic model of Thermotalea metallivorans B2 1. It holds 7 reactions and 6 genes.
The model file names no subsystems; reactions are grouped by the subsystem or pathway that their identifiers have in BiGG, VMH, KEGG or MetaCyc, so a group may be only a fragment of its pathway.

1. Allantoinase (ALLTN), EC 3.5.2.5
   Allantoin + H2O → Allantoate + H+  (cytosol)
   Genes: WP_068556488.1

2. Carbamate kinase (CBMKr), EC 2.7.2.2
   ATP + CO2 + Ammonium ⇌ ADP + Carbamoyl phosphate + 2 H+  (cytosol)
   Genes: WP_068555634.1

3. Nitric oxide reductase (rubredoxin) (NORRDX)
   2 H+ + 2 Nitric oxide + 2 Rubredoxin reduced → H2O + Nitrous oxide + 2 Rubredoxin oxidized  (cytosol)
   Genes: (WP_068554468.1 and WP_068555393.1) or (WP_068554468.1 and WP_068555975.1)

4. Nitrous oxide reductase (nadh) (N2OR), EC 1.7.99.6
   H+ + Nitrous oxide + NADH → H2O + NAD+ + Nitrogen  (cytosol)
   Genes: WP_068555269.1

5. Nitrite Reductase (Ubiquinole-8, periplasm) (NTRIR3pp)
   3 Ubiquinol-8 [cytosol] + 2 H+ [periplasm] + Nitrite [periplasm] → 3 Ubiquinone-8 [cytosol] + 2 H2O [periplasm] + Ammonium [periplasm]

6. Nitrite Reductase (Menaquinole-8, periplasm) (NTRIR4pp)
   3 Menaquinol 8 [cytosol] + 2 H+ [periplasm] + Nitrite [periplasm] → 3 Menaquinone 8 [cytosol] + 2 H2O [periplasm] + Ammonium [periplasm]

7. Ureidoglycolate hydrolase (UGLYCH), EC 3.5.3.19
   2 H+ + H2O + (-)-Ureidoglycolate → CO2 + Glyoxylate + 2 Ammonium  (cytosol)

Genes: WP_068556488.1, WP_068555634.1, WP_068555269.1, WP_068554468.1, WP_068555393.1, WP_068555975.1